L-tryptophan degradation via kynurenine pathway in Halobacillus halophilus DSM 2266

Class: Amino-acid degradation. Proteins placed by automatic annotation (unreviewed entries).

Sub-pathway: L-kynurenine from L-tryptophan
Step 1 of 2: tryptophan 2,3-dioxygenase (EC 1.13.11.11). Genes: kynA (HBHAL_4804, I0JSM0)
  L-tryptophan + O2 = N-formyl-L-kynurenine [RHEA:24536]
Step 2 of 2: arylformamidase (EC 3.5.1.9). Genes: kynB (HBHAL_4764, I0JSI0)
  N-formyl-L-kynurenine + H2O = L-kynurenine + formate + H(+) [RHEA:13009]
